Organism: Mucilaginibacter rubeus. Proteins placed by automatic annotation (unreviewed entries).

Sub-pathway: 1-deoxy-D-xylulose 5-phosphate from D-glyceraldehyde 3-phosphate and pyruvate
Step 1 of 1: 1-deoxy-D-xylulose-5-phosphate synthase (EC 2.2.1.7). Genes: dxs (DEO27_020355, A0A5C1I9G9)
  D-glyceraldehyde 3-phosphate + pyruvate + H(+) = 1-deoxy-D-xylulose 5-phosphate + CO2 [RHEA:12605]

Pathway: 1-deoxy-D-xylulose 5-phosphate biosynthesis (metabolic intermediate biosynthesis) in Mucilaginibacter rubeus.
